A KEGG organism pathway
Organism: Polaribacter litorisediminis (Prokaryotes > Bacteria > Bacteroidota > Polaribacter)
The steps and any description are KEGG's general ones. This genome's genes are matched to them by orthology.

## Reaction sequence 1
Step 1: 5-Phospho-alpha-D-ribose 1-diphosphate <=> 1-(5-Phospho-D-ribosyl)-ATP. 1-(5-Phospho-D-ribosyl)-ATP + Diphosphate <=> ATP + 5-Phospho-alpha-D-ribose 1-diphosphate (R01071, EC 2.4.2.17). Catalysed by ATP phosphoribosyltransferase: hisG (K8354_06340).
Step 2: 1-(5-Phospho-D-ribosyl)-ATP => Phosphoribosyl-AMP. 1-(5-Phospho-D-ribosyl)-ATP + H2O <=> Phosphoribosyl-AMP + Diphosphate (R04035, EC 3.6.1.31). Catalysed by phosphoribosyl-AMP cyclohydrolase / phosphoribosyl-ATP pyrophosphohydrolase: hisIE (K8354_06295).
Step 3: Phosphoribosyl-AMP => 5-(5-Phospho-D-ribosylaminoformimino)-1-(5-phosphoribosyl)-imidazole-4-carboxamide. Phosphoribosyl-AMP + H2O <=> 5-(5-Phospho-D-ribosylaminoformimino)-1-(5-phosphoribosyl)-imidazole-4-carboxamide (R04037, EC 3.5.4.19). Catalysed by phosphoribosyl-AMP cyclohydrolase / phosphoribosyl-ATP pyrophosphohydrolase: hisIE.
Step 4: 5-(5-Phospho-D-ribosylaminoformimino)-1-(5-phosphoribosyl)-imidazole-4-carboxamide <=> N-(5'-Phospho-D-1'-ribulosylformimino)-5-amino-1-(5''-phospho-D-ribosyl)-4-imidazolecarboxamide (R04640, EC 5.3.1.16). Catalysed by phosphoribosylformimino-5-aminoimidazole carboxamide ribotide isomerase: hisA (K8354_06310).
Step 5: N-(5'-Phospho-D-1'-ribulosylformimino)-5-amino-1-(5''-phospho-D-ribosyl)-4-imidazolecarboxamide => D-erythro-1-(Imidazol-4-yl)glycerol 3-phosphate. N-(5'-Phospho-D-1'-ribulosylformimino)-5-amino-1-(5''-phospho-D-ribosyl)-4-imidazolecarboxamide + L-Glutamine <=> D-erythro-1-(Imidazol-4-yl)glycerol 3-phosphate + 1-(5'-Phosphoribosyl)-5-amino-4-imidazolecarboxamide + L-Glutamate (R04558, EC 4.3.2.10). Catalysed by imidazole glycerol-phosphate synthase subunit HisF: hisF (K8354_06305); imidazole glycerol-phosphate synthase subunit HisH: hisH (K8354_06320).
Step 6: D-erythro-1-(Imidazol-4-yl)glycerol 3-phosphate => 3-(Imidazol-4-yl)-2-oxopropyl phosphate. D-erythro-1-(Imidazol-4-yl)glycerol 3-phosphate <=> 3-(Imidazol-4-yl)-2-oxopropyl phosphate + H2O (R03457, EC 4.2.1.19). Catalysed by imidazoleglycerol-phosphate dehydratase / histidinol-phosphatase: hisB (K8354_06325).
Step 7: 3-(Imidazol-4-yl)-2-oxopropyl phosphate <=> L-Histidinol phosphate. L-Histidinol phosphate + 2-Oxoglutarate <=> 3-(Imidazol-4-yl)-2-oxopropyl phosphate + L-Glutamate (R03243, EC 2.6.1.9). Catalysed by histidinol-phosphate aminotransferase: hisC (K8354_06330).
Step 8: L-Histidinol phosphate => L-Histidinol. L-Histidinol phosphate + H2O <=> L-Histidinol + Orthophosphate (R03013, EC 3.1.3.15). Catalysed by imidazoleglycerol-phosphate dehydratase / histidinol-phosphatase: hisB.
Step 9: L-Histidinol => L-Histidinal. L-Histidinol + NAD+ <=> L-Histidinal + NADH + H+ (R03012, EC 1.1.1.23). Catalysed by histidinol dehydrogenase: hisD (K8354_06335).
Step 10: L-Histidinal => L-Histidine. L-Histidinal + H2O + NAD+ <=> L-Histidine + NADH + H+ (R01163, EC 1.1.1.23). Catalysed by histidinol dehydrogenase: hisD.

## Reaction sequence 2 (genes listed for only part of it)
Step 1: L-Histidine => Urocanate. L-Histidine <=> Urocanate + Ammonia (R01168, EC 4.3.1.3). Catalysed by histidine ammonia-lyase: hutH (K8354_06410).
Step 2: Urocanate => 4-Imidazolone-5-propanoate. 4-Imidazolone-5-propanoate <=> Urocanate + H2O (R02914, EC 4.2.1.49). Catalysed by urocanate hydratase: K8354_06415.
Step 3: 4-Imidazolone-5-propanoate => N-Formimino-L-glutamate. 4-Imidazolone-5-propanoate + H2O <=> N-Formimino-L-glutamate (R02288, EC 3.5.2.7). Catalysed by imidazolonepropionase: hutI (K8354_06420).
Step 4: N-Formimino-L-glutamate => N-Formyl-L-glutamate. Reaction R02286. No gene is listed for this step.
Step 5: N-Formyl-L-glutamate => L-Glutamate. Reaction R00525. No gene is listed for this step.
- Alternative to steps 4-5: N-Formimino-L-glutamate => L-Glutamate. N-Formimino-L-glutamate + H2O <=> L-Glutamate + Formamide (R02285, EC 3.5.3.8). Catalysed by formiminoglutamase: hutG (K8354_06425), K8354_11545.

This pathway is Histidine metabolism - Polaribacter litorisediminis.
KEGG pathway plit00340
Class: Metabolism > Amino acid metabolism

## Modules complete in this genome
- Histidine biosynthesis, PRPP => histidine (M00026)
- Histidine degradation, histidine => N-formiminoglutamate => glutamate (M00045)
